Lipid IV(A) biosynthesis in Desulfolutivibrio sulfodismutans

Class: Glycolipid biosynthesis. Proteins placed by automatic annotation (unreviewed entries).

Other members. Genes: G3N56_05275 (A0A7K3NJ83)
